Organism: Solanum tuberosum
Source: MapMan bin assignment (PLAZA 5.0)

Genes assigned to this bin (7):
LOC102600538 LOC102593690 LOC102592553 PGSC0003DMG400028702 PGSC0003DMG400013544 PGSC0003DMG400030301 PGSC0003DMG401018962

MapMan bin: Secondary metabolism > terpenoids > terpene biosynthesis > triterpenoid synthase
Identifier: 9.1.4.3
Parent bin: Secondary metabolism > terpenoids > terpene biosynthesis
